Citrate cycle (TCA cycle) - Sphaerochaeta associata
KEGG pathway sass00020
Organism: Sphaerochaeta associata (Prokaryotes > Bacteria > Spirochaetota > Sphaerochaeta)
Projected from a reference pathway through KEGG orthologs, so not all of it need apply to this organism.
Class: Metabolism > Carbohydrate metabolism

## Pyruvate oxidation, pyruvate => acetyl-CoA (module M00307, complete in this genome)
1. Pyruvate + Thiamin diphosphate => 2-(alpha-Hydroxyethyl)thiamine diphosphate. Pyruvate + Thiamin diphosphate <=> 2-(alpha-Hydroxyethyl)thiamine diphosphate + CO2 (R00014, EC 1.2.4.1). Catalysed by pyruvate dehydrogenase E1 component: aceE (MUG09_13055).
2. 2-(alpha-Hydroxyethyl)thiamine diphosphate + Enzyme N6-(lipoyl)lysine <=> [Dihydrolipoyllysine-residue acetyltransferase] S-acetyldihydrolipoyllysine + Thiamin diphosphate (R03270, EC 1.2.4.1). Catalysed by pyruvate dehydrogenase E1 component: aceE.
3. [Dihydrolipoyllysine-residue acetyltransferase] S-acetyldihydrolipoyllysine <=> Acetyl-CoA + Enzyme N6-(dihydrolipoyl)lysine. Acetyl-CoA + Enzyme N6-(dihydrolipoyl)lysine <=> CoA + [Dihydrolipoyllysine-residue acetyltransferase] S-acetyldihydrolipoyllysine (R02569, EC 2.3.1.12). Catalysed by pyruvate dehydrogenase E2 component (dihydrolipoyllysine-residue acetyltransferase): MUG09_12275, MUG09_13050.
* Alternative to steps 1-3: Pyruvate => Acetyl-CoA. Pyruvate + CoA + NAD+ <=> Acetyl-CoA + CO2 + NADH + H+ (R00209, EC 1.2.1.104). Catalysed by pyruvate dehydrogenase E1 component: aceE; dihydrolipoyl dehydrogenase: lpdA (MUG09_12270), lpdA (MUG09_13045); pyruvate dehydrogenase E2 component (dihydrolipoyllysine-residue acetyltransferase): MUG09_12275, MUG09_13050. Alternatively: 2 Reduced ferredoxin + Acetyl-CoA + CO2 + 2 H+ <=> 2 Oxidized ferredoxin + Pyruvate + CoA (R01196, EC 1.2.7.1). Catalysed by pyruvate-ferredoxin/flavodoxin oxidoreductase: nifJ (MUG09_00325). Alternatively: Pyruvate + CoA + Oxidized flavodoxin <=> Acetyl-CoA + CO2 + Reduced flavodoxin (R10866, EC 1.2.8.1). Catalysed by pyruvate-ferredoxin/flavodoxin oxidoreductase: nifJ.
4. Enzyme N6-(dihydrolipoyl)lysine <=> Enzyme N6-(lipoyl)lysine. Enzyme N6-(dihydrolipoyl)lysine + NAD+ <=> Enzyme N6-(lipoyl)lysine + NADH + H+ (R07618, EC 1.8.1.4). Catalysed by dihydrolipoyl dehydrogenase: lpdA.

## Citrate cycle, first carbon oxidation, oxaloacetate => 2-oxoglutarate (module M00010, complete in this genome)
1. Oxaloacetate + Acetyl-CoA <=> Citrate. Citrate + CoA <=> Acetyl-CoA + H2O + Oxaloacetate (R00351, EC 2.3.3.1). Catalysed by citrate synthase: MUG09_06705.
2. Citrate <=> Isocitrate. Reaction R01325 then R01900 or R01324. No gene is listed for this step.
3. Isocitrate => 2-Oxoglutarate. Isocitrate + NADP+ <=> Oxalosuccinate + NADPH + H+ (R01899, EC 1.1.1.42). Catalysed by isocitrate dehydrogenase: icd (MUG09_06695). Then: Oxalosuccinate <=> 2-Oxoglutarate + CO2 (R00268, EC 1.1.1.42). Catalysed by isocitrate dehydrogenase: icd. Alternatively: Isocitrate + NADP+ <=> 2-Oxoglutarate + CO2 + NADPH + H+ (R00267, EC 1.1.1.42). Catalysed by isocitrate dehydrogenase: icd.

## Further reactions
* Fumarate <=> (S)-Malate. (S)-Malate <=> Fumarate + H2O (R01082, EC 4.2.1.2). Catalysed by fumarate hydratase subunit alpha: MUG09_12540; fumarate hydratase subunit beta: MUG09_12535.
* Oxaloacetate => Phosphoenolpyruvate. GTP + Oxaloacetate <=> GDP + Phosphoenolpyruvate + CO2 (R00431, EC 4.1.1.32). Catalysed by phosphoenolpyruvate carboxykinase (GTP): MUG09_14570, MUG09_14575.
* Oxaloacetate => Phosphoenolpyruvate. ITP + Oxaloacetate <=> IDP + Phosphoenolpyruvate + CO2 (R00726, EC 4.1.1.32). Catalysed by phosphoenolpyruvate carboxykinase (GTP): MUG09_14570, MUG09_14575.
* Pyruvate => Oxaloacetate. ATP + Pyruvate + HCO3- <=> ADP + Orthophosphate + Oxaloacetate (R00344, EC 6.4.1.1). Catalysed by pyruvate carboxylase subunit B: MUG09_03230.

## Modules complete in this genome
* Citrate cycle, first carbon oxidation, oxaloacetate => 2-oxoglutarate (M00010)
* Pyruvate oxidation, pyruvate => acetyl-CoA (M00307)
